Organism: Vagococcus zengguangii. Proteins placed by automatic annotation (unreviewed entries).

Sub-pathway: protein N(6)-(lipoyl)lysine from lipoate
Step 1 of 2: lipoate--protein ligase (EC 6.3.1.20). Genes: FA707_02240 (A0A4D7CUF3)
  L-lysyl-[lipoyl-carrier protein] + (R)-lipoate + ATP = N(6)-[(R)-lipoyl]-L-lysyl-[lipoyl-carrier protein] + AMP + diphosphate + H(+) [RHEA:49288]

Pathway: protein lipoylation via exogenous pathway (protein modification) in Vagococcus zengguangii.
